A KEGG organism pathway
Organism: Hymenobacter swuensis (Prokaryotes > Bacteria > Bacteroidota > Hymenobacter)
The steps and any description are KEGG's general ones. This genome's genes are matched to them by orthology.

Reactions:
- 2-Oxo-3-hydroxy-4-phosphobutanoate <=> O-Phospho-4-hydroxy-L-threonine. O-Phospho-4-hydroxy-L-threonine + 2-Oxoglutarate <=> 2-Oxo-3-hydroxy-4-phosphobutanoate + L-Glutamate (R05085, EC 2.6.1.52). Catalysed by phosphoserine aminotransferase: Hsw_1855.
- 3-Amino-2-oxopropyl phosphate => Pyridoxine phosphate. 3-Amino-2-oxopropyl phosphate + 1-Deoxy-D-xylulose 5-phosphate <=> Pyridoxine phosphate + Orthophosphate + 2 H2O (R05838, EC 2.6.99.2). Catalysed by pyridoxine 5-phosphate synthase: Hsw_0335.
- Pyridoxine phosphate => Pyridoxal phosphate. Pyridoxine phosphate + Oxygen <=> Hydrogen peroxide + Pyridoxal phosphate (R00278, EC 1.4.3.5). Catalysed by pyridoxamine 5'-phosphate oxidase: Hsw_2211.
- O-Phospho-4-hydroxy-L-threonine => 4-Hydroxy-L-threonine. O-Phospho-4-hydroxy-L-threonine + H2O <=> 4-Hydroxy-L-threonine + Orthophosphate (R05086, EC 4.2.3.1). Catalysed by threonine synthase: Hsw_0011, Hsw_0695.
- Pyridoxine <=> Pyridoxal. Pyridoxine + Oxygen <=> Pyridoxal + Hydrogen peroxide (R01711, EC 1.4.3.5). Catalysed by pyridoxamine 5'-phosphate oxidase: Hsw_2211.
- Pyridoxamine phosphate => Pyridoxal phosphate. Pyridoxamine phosphate + H2O + Oxygen <=> Pyridoxal phosphate + Ammonia + Hydrogen peroxide (R00277, EC 1.4.3.5). Catalysed by pyridoxamine 5'-phosphate oxidase: Hsw_2211.
- Pyridoxamine <=> Pyridoxal. Pyridoxamine + H2O + Oxygen <=> Pyridoxal + Ammonia + Hydrogen peroxide (R01710, EC 1.4.3.5). Catalysed by pyridoxamine 5'-phosphate oxidase: Hsw_2211.

The pathway described above: Vitamin B6 metabolism - Hymenobacter swuensis
KEGG pathway hsw00750
Class: Metabolism > Metabolism of cofactors and vitamins
